AMP biosynthesis via salvage pathway in Intestinirhabdus alba

Class: Purine metabolism. Proteins placed by automatic annotation (unreviewed entries).

Sub-pathway: AMP from ADP
Step 1 of 1: adenylate kinase (EC 2.7.4.3). Genes: adk (GJV78_00480, A0A6L6IFU3)
  AMP + ATP = 2 ADP [RHEA:12973]

Sub-pathway: AMP from adenine
Step 1 of 1: adenine phosphoribosyltransferase (EC 2.4.2.7). Genes: apt (GJV78_00455, A0A6L6ID23)
  AMP + diphosphate = 5-phospho-alpha-D-ribose 1-diphosphate + adenine [RHEA:16609]
